A KEGG organism pathway
Organism: Tyto alba (Barn owl) (Eukaryotes > Animals > Birds > Strigiformes)
Genes are placed on KEGG's reference pathway by orthology. The organism may not use every step.

Genes:
* CXADR (104362183): coxsackievirus and adenovirus receptor isoform X1 [K06788]
* CD80 (104359447): T-lymphocyte activation antigen CD80 [K05412]
* CD86 (104363276): T-lymphocyte activation antigen CD86 [K05413]

The pathway described above: Virion - Adenovirus - Tyto alba (Barn owl)
KEGG pathway tala03267
Class: Genetic Information Processing > Information processing in viruses
